Gut microbiome atlas model msp_0869: Transport
Organism: unclassified Acidaminococcaceae (metagenomic species pangenome msp_0869)
152 reactions.
The model file names no subsystems; reactions are grouped by the subsystem or pathway that their identifiers have in BiGG, VMH, KEGG or MetaCyc, so a group may be only a fragment of its pathway.

1. t_Cl
   Cl- [boundary] <=> Cl- [cytosol]

2. t_Sulfate
   Sulfate [boundary] <=> Sulfate [cytosol]

3. t_Cu2+
   Cu2+ [boundary] <=> Cu2+ [cytosol]

4. t_Mg
   Mg [boundary] <=> Mg [cytosol]

5. t_Ca2+
   Ca2+ [boundary] <=> Ca2+ [cytosol]

6. t_NH3
   NH3 [boundary] <=> NH3 [cytosol]

7. t_H2O
   H2O [boundary] <=> H2O [cytosol]

8. t_Biomass
   Biomass [boundary] <=> Biomass [cytosol]

9. t_Butyrate
   Butyrate [boundary] <=> Butyrate [cytosol]

10. t_D-Lactate
   D-Lactate [boundary] <=> D-Lactate [cytosol]

11. t_Ethanol
   Ethanol [boundary] <=> Ethanol [cytosol]

12. t_Formate
   Formate [boundary] <=> Formate [cytosol]

13. t_H2
   H2 [boundary] <=> H2 [cytosol]

14. t_L-Lactate
   L-Lactate [boundary] <=> L-Lactate [cytosol]

15. t_Nitrite
   Nitrite [boundary] <=> Nitrite [cytosol]

16. t_Phosphate
   Phosphate [boundary] <=> Phosphate [cytosol]

17. t_Propionate
   Propionate [boundary] <=> Propionate [cytosol]

18. t_O2
   O2 [boundary] <=> O2 [cytosol]

19. t_D-Glucose
   D-Glucose [boundary] <=> D-Glucose [cytosol]

20. t_CO2
   CO2 [boundary] <=> CO2 [cytosol]

21. t_Acetate
   Acetate [boundary] <=> Acetate [cytosol]

22. t_Succinate
   Succinate [boundary] <=> Succinate [cytosol]

23. t_H2S
   H2S [boundary] <=> H2S [cytosol]

24. t_Fe2
   Fe2+ [boundary] <=> Fe2+ [cytosol]

25. t_fe3
   fe3 [boundary] <=> fe3 [cytosol]

26. t_Acetaldehyde
   Acetaldehyde [boundary] <=> Acetaldehyde [cytosol]

27. t_Adenosine
   Adenosine [boundary] <=> Adenosine [cytosol]

28. t_Allantoin
   Allantoin [boundary] <=> Allantoin [cytosol]

29. t_AMP
   AMP [boundary] <=> AMP [cytosol]

30. t_Amylotriose
   Amylotriose [boundary] <=> Amylotriose [cytosol]

31. t_BIOT
   BIOT [boundary] <=> BIOT [cytosol]

32. t_Choline
   Choline [boundary] <=> Choline [cytosol]

33. t_Cytidine
   Cytidine [boundary] <=> Cytidine [cytosol]

34. t_Cytosine
   Cytosine [boundary] <=> Cytosine [cytosol]

35. t_DAlanine
   D-Alanine [boundary] <=> D-Alanine [cytosol]

36. t_Deoxyadenosine
   Deoxyadenosine [boundary] <=> Deoxyadenosine [cytosol]

37. t_Deoxycytidine
   Deoxycytidine [boundary] <=> Deoxycytidine [cytosol]

38. t_Deoxyguanosine
   Deoxyguanosine [boundary] <=> Deoxyguanosine [cytosol]

39. t_Deoxyinosine
   Deoxyinosine [boundary] <=> Deoxyinosine [cytosol]

40. t_Deoxyuridine
   Deoxyuridine [boundary] <=> Deoxyuridine [cytosol]

41. t_DRibose
   D-Ribose [boundary] <=> D-Ribose [cytosol]

42. t_DSerine
   D-Serine [boundary] <=> D-Serine [cytosol]

43. t_Glycerol
   Glycerol [boundary] <=> Glycerol [cytosol]

44. t_GSH
   GSH [boundary] <=> GSH [cytosol]

45. t_Guanine
   Guanine [boundary] <=> Guanine [cytosol]

46. t_H2S2O3
   H2S2O3 [boundary] <=> H2S2O3 [cytosol]

47. t_Heme
   Heme [boundary] <=> Heme [cytosol]

48. t_Homocysteine
   Homocysteine [boundary] <=> Homocysteine [cytosol]

49. t_HYXN
   HYXN [boundary] <=> HYXN [cytosol]

50. t_Inosine
   Inosine [boundary] <=> Inosine [cytosol]

51. t_LACT
   LACT [boundary] <=> LACT [cytosol]

52. t_LAlanine
   L-Alanine [boundary] <=> L-Alanine [cytosol]

53. t_LArginine
   L-Arginine [boundary] <=> L-Arginine [cytosol]

54. t_LAsparagine
   L-Asparagine [boundary] <=> L-Asparagine [cytosol]

55. t_LAspartate
   L-Aspartate [boundary] <=> L-Aspartate [cytosol]

56. t_LCysteine
   L-Cysteine [boundary] <=> L-Cysteine [cytosol]

57. t_LGlutamate
   L-Glutamate [boundary] <=> L-Glutamate [cytosol]

58. t_LGlutamine
   L-Glutamine [boundary] <=> L-Glutamine [cytosol]

59. t_LHistidine
   L-Histidine [boundary] <=> L-Histidine [cytosol]

60. t_LInositol
   L-Inositol [boundary] <=> L-Inositol [cytosol]

61. t_LIsoleucine
   L-Isoleucine [boundary] <=> L-Isoleucine [cytosol]

62. t_LLeucine
   L-Leucine [boundary] <=> L-Leucine [cytosol]

63. t_LLysine
   L-Lysine [boundary] <=> L-Lysine [cytosol]

64. t_LMethionine
   L-Methionine [boundary] <=> L-Methionine [cytosol]

65. t_LPhenylalanine
   L-Phenylalanine [boundary] <=> L-Phenylalanine [cytosol]

66. t_LThreonine
   L-Threonine [boundary] <=> L-Threonine [cytosol]

67. t_LTryptophan
   L-Tryptophan [boundary] <=> L-Tryptophan [cytosol]

68. t_LTyrosine
   L-Tyrosine [boundary] <=> L-Tyrosine [cytosol]

69. t_LValine
   L-Valine [boundary] <=> L-Valine [cytosol]

70. t_Maltose
   Maltose [boundary] <=> Maltose [cytosol]

71. t_Niacin
   Niacin [boundary] <=> Niacin [cytosol]

72. t_Ornithine
   Ornithine [boundary] <=> Ornithine [cytosol]

73. t_PPi
   PPi [boundary] <=> PPi [cytosol]

74. t_XAN
   XAN [boundary] <=> XAN [cytosol]

75. t_5Deoxyadenosine
   5'-Deoxyadenosine [boundary] <=> 5'-Deoxyadenosine [cytosol]

76. t_Acetoacetate
   Acetoacetate [boundary] <=> Acetoacetate [cytosol]

77. t_BET
   BET [boundary] <=> BET [cytosol]

78. t_Calomide
   Calomide [boundary] <=> Calomide [cytosol]

79. t_Cbl
   Cbl [boundary] <=> Cbl [cytosol]

80. t_Citrate
   Citrate [boundary] <=> Citrate [cytosol]

81. t_CysGly
   Cys-Gly [boundary] <=> Cys-Gly [cytosol]

82. t_Glycine
   Glycine [boundary] <=> Glycine [cytosol]

83. t_LProline
   L-Proline [boundary] <=> L-Proline [cytosol]

84. t_Maltohexaose
   Maltohexaose [boundary] <=> Maltohexaose [cytosol]

85. t_Methanol
   Methanol [boundary] <=> Methanol [cytosol]

86. t_NAcetylDglucosamine
   N-Acetyl-D-glucosamine [boundary] <=> N-Acetyl-D-glucosamine [cytosol]

87. t_Putrescine
   Putrescine [boundary] <=> Putrescine [cytosol]

88. t_Pyridoxal
   Pyridoxal [boundary] <=> Pyridoxal [cytosol]

89. t_Riboflavin
   Riboflavin [boundary] <=> Riboflavin [cytosol]

90. t_Sorbitol
   Sorbitol [boundary] <=> Sorbitol [cytosol]

91. t_Spermidine
   Spermidine [boundary] <=> Spermidine [cytosol]

92. t_Sucrose
   Sucrose [boundary] <=> Sucrose [cytosol]

93. t_Thiamin
   Thiamin [boundary] <=> Thiamin [cytosol]

94. t_Uracil
   Uracil [boundary] <=> Uracil [cytosol]

95. t_Uridine
   Uridine [boundary] <=> Uridine [cytosol]

96. t_Mn2+
   Mn2+ [boundary] <=> Mn2+ [cytosol]

97. t_Formaldehyde
   Formaldehyde [boundary] <=> Formaldehyde [cytosol]

98. t_Fumarate
   Fumarate [boundary] <=> Fumarate [cytosol]

99. t_Oxidized glutathione
   Oxidized glutathione [boundary] <=> Oxidized glutathione [cytosol]

100. t_Adenine
   Adenine [boundary] <=> Adenine [cytosol]

101. t_Nicotinamide
   Nicotinamide [boundary] <=> Nicotinamide [cytosol]

102. t_4-Hydroxybenzoate
   4-Hydroxybenzoate [boundary] <=> 4-Hydroxybenzoate [cytosol]

103. t_Co2+
   Co2+ [boundary] <=> Co2+ [cytosol]

104. t_D-Glutamate
   D-Glutamate [boundary] <=> D-Glutamate [cytosol]

105. t_Chorismate
   Chorismate [boundary] <=> Chorismate [cytosol]

106. t_Folate
   Folate [boundary] <=> Folate [cytosol]

107. t_N-Acetyl-D-mannosamine
   N-Acetyl-D-mannosamine [boundary] <=> N-Acetyl-D-mannosamine [cytosol]

108. t_Siroheme
   Siroheme [boundary] <=> Siroheme [cytosol]

109. t_Pimelate
   Pimelate [boundary] <=> Pimelate [cytosol]

110. t_Menaquinone 7
   Menaquinone 7 [boundary] <=> Menaquinone 7 [cytosol]

111. NADH dehydrogenase (menaquinone-7 & 4 protons) (rxn13727), EC 1.6.5.3
   NADH [cytosol] + 5 H+ [cytosol] + Menaquinone 7 [cytosol] => NAD [cytosol] + mql7 [cytosol] + 4 H+ [extracellularC]

112. NADH dehydrogenase (Menaquinone 7 & 2 protons) (rxn12665)
   NADH [cytosol] + 3 H+ [cytosol] + Menaquinone 7 [cytosol] => NAD [cytosol] + mql7 [cytosol] + 2 H+ [extracellularC]

113. t_2-Demethylmenaquinone 8
   2-Demethylmenaquinone 8 [boundary] <=> 2-Demethylmenaquinone 8 [cytosol]

114. NADH dehydrogenase (demethylmenaquinone-8 & 3 protons) (periplasm) (rxn08974), EC 1.6.5.3
   NADH [cytosol] + 2-Demethylmenaquinone 8 [cytosol] + H+ [extracellularC] => NAD [cytosol] + 2-Demethylmenaquinol 8 [cytosol]

115. NADH dehydrogenase (demethylmenaquinone-8 & 2.8 protons) (rxn10124), EC 1.6.5.3
   NADH [cytosol] + 3.8 H+ [cytosol] + 2-Demethylmenaquinone 8 [cytosol] => NAD [cytosol] + 2-Demethylmenaquinol 8 [cytosol] + 2.8 H+ [extracellularC]

116. t_Menaquinone 8
   Menaquinone 8 [boundary] <=> Menaquinone 8 [cytosol]

117. NADH dehydrogenase (menaquinone-8 & 3 protons) (periplasm) (rxn08973), EC 1.6.5.3
   NADH [cytosol] + 4 H+ [cytosol] + Menaquinone 8 [cytosol] => NAD [cytosol] + Menaquinol 8 [cytosol] + 3 H+ [extracellularC]

118. NADH dehydrogenase (menaquinone-8 & 2 protons) (rxn10123), EC 1.6.5.3
   NADH [cytosol] + 3 H+ [cytosol] + Menaquinone 8 [cytosol] => NAD [cytosol] + Menaquinol 8 [cytosol] + 2 H+ [extracellularC]

119. t_Ubiquinone-8
   Ubiquinone-8 [boundary] <=> Ubiquinone-8 [cytosol]

120. t_2-Oxobutyrate
   2-Oxobutyrate [boundary] <=> 2-Oxobutyrate [cytosol]

121. t_3MOP
   3MOP [boundary] <=> 3MOP [cytosol]

122. t_ABEE
   ABEE [boundary] <=> ABEE [cytosol]

123. t_Glycerol-3-phosphate
   Glycerol-3-phosphate [boundary] <=> Glycerol-3-phosphate [cytosol]

124. t_H+
   H+ [boundary] <=> H+ [cytosol]

125. t_indol
   indol [boundary] <=> indol [cytosol]

126. t_Nicotinamide ribonucleotide
   Nicotinamide ribonucleotide [boundary] <=> Nicotinamide ribonucleotide [cytosol]

127. t_PAN
   PAN [boundary] <=> PAN [cytosol]

128. t_Pyridoxal phosphate
   Pyridoxal phosphate [boundary] <=> Pyridoxal phosphate [cytosol]

129. t_Zn2+
   Zn2+ [boundary] <=> Zn2+ [cytosol]

130. t_1,2-Diacyl-sn-glycerol dioctadecanoyl
   1,2-Diacyl-sn-glycerol dioctadecanoyl [boundary] <=> 1,2-Diacyl-sn-glycerol dioctadecanoyl [cytosol]

131. t_meso-2,6-Diaminopimelate
   meso-2,6-Diaminopimelate [boundary] <=> meso-2,6-Diaminopimelate [cytosol]

132. t_L-Serine
   L-Serine [boundary] <=> L-Serine [cytosol]

133. t_D-Fructose
   D-Fructose [boundary] <=> D-Fructose [cytosol]

134. t_D-Mannose
   D-Mannose [boundary] <=> D-Mannose [cytosol]

135. t_Cholesterol
   Cholesterol [boundary] <=> Cholesterol [cytosol]

136. t_Oxalate
   Oxalate [boundary] <=> Oxalate [cytosol]

137. t_beta D-Galactose
   beta D-Galactose [boundary] <=> beta D-Galactose [cytosol]

138. t_L-Fucose
   L-Fucose [boundary] <=> L-Fucose [cytosol]

139. t_Starch
   Starch [boundary] <=> Starch [cytosol]

140. t_octanoate
   octanoate [boundary] <=> octanoate [cytosol]

141. t_Melibiose
   Melibiose [boundary] <=> Melibiose [cytosol]

142. t_Amylose
   Amylose [boundary] <=> Amylose [cytosol]

143. t_Raffinose_Melitose
   Melitose [boundary] <=> Melitose [cytosol]

144. t_Isovaleric_acid
   Isovaleric acid [boundary] <=> Isovaleric acid [cytosol]

145. t_H2O2
   H2O2 [boundary] <=> H2O2 [cytosol]

146. NADH dehydrogenase (ubiquinone-8 & 3 protons) (periplasm) (rxn08972), EC 1.6.5.3
   NADH [cytosol] + 4 H+ [cytosol] + Ubiquinone-8 [cytosol] => NAD [cytosol] + Ubiquinol-8 [cytosol] + 3 H+ [extracellularC]

147. NADH:ubiquinone oxidoreductase (rxn06111), EC 1.6.5.3, 1.6.99.3
   QH2 [cytosol] => Q [cytosol] + 2 H+ [extracellularC]

148. NADH dehydrogenase (ubiquinone-8 & 4 protons) (rxn13726), EC 1.6.5.3
   NADH [cytosol] + 5 H+ [cytosol] + Ubiquinone-8 [cytosol] => NAD [cytosol] + Ubiquinol-8 [cytosol] + 4 H+ [extracellularC]

149. NADH dehydrogenase (methylmenaquinone-7 & 4 protons) (rxn13729), EC 1.6.5.3
   NADH [cytosol] + 5 H+ [cytosol] + methylmenaquinone 7 [cytosol] => NAD [cytosol] + methymenaquinol 7 [cytosol] + 4 H+ [extracellularC]

150. NADH dehydrogenase (ubiquinone-8 & 3.5 protons) (rxn10122), EC 1.6.5.3
   NADH [cytosol] + 4.5 H+ [cytosol] + Ubiquinone-8 [cytosol] => NAD [cytosol] + Ubiquinol-8 [cytosol] + 3.5 H+ [extracellularC]

151. t_Sulfite
   Sulfite [boundary] <=> Sulfite [cytosol]

152. t_Nitrogen
   N2 [boundary] <=> N2 [cytosol]